L-serine biosynthesis in Geobacillus kaustophilus HTA426

Class: Amino-acid biosynthesis. Proteins placed by automatic annotation (unreviewed entries).

Sub-pathway: L-serine from 3-phospho-D-glycerate
Step 1 of 3: phosphoglycerate dehydrogenase (EC 1.1.1.95); 2-oxoglutarate reductase (EC 1.1.1.399). Genes: GK2247 (Q5KXQ4)
  (2R)-3-phosphoglycerate + NAD(+) = 3-phosphooxypyruvate + NADH + H(+) [RHEA:12641]
  (R)-2-hydroxyglutarate + NAD(+) = 2-oxoglutarate + NADH + H(+) [RHEA:49612]
